Organism: Afifella marina DSM 2698. Proteins placed by automatic annotation (unreviewed entries).

Other members. Genes: SAMN03080610_00172 (A0A1G5M6K4)

Pathway: urate degradation (purine metabolism) in Afifella marina DSM 2698.
